Peinf101Scf02242g00014 targets (part 1 of 6)
Petunia inflata, PlantRegMap

Method: promoter scan with the factor's binding motif, no further support

Genes with the motif in their promoter (6905):
Peinf101Scf01032g03035, Peinf101Scf00178t11002, Peinf101Scf00463t01001, Peinf101Scf03371g00011, Peinf101Scf01292g04017, Peinf101Scf00409g06004, Peinf101Scf00516g08011, Peinf101Scf01022t11001, Peinf101Scf03291t01001, Peinf101Scf01110g01015, Peinf101Scf00906g03008, Peinf101Scf04259g00001, Peinf101Scf03570g00006, Peinf101Scf02289g00005, Peinf101Scf09940g00003, Peinf101Scf00578g05028, Peinf101Scf00850g01012, Peinf101Scf02713g00002, Peinf101Scf02701g01018, Peinf101Scf02757g01021, Peinf101Scf00376g02021, Peinf101Scf03039g05049, Peinf101Scf00169g15012, Peinf101Scf01468t05001, Peinf101Scf00650g22052,
Peinf101Scf02382g00009, Peinf101Scf00456t08001, Peinf101Scf00394g08004, Peinf101Scf00434g05005, Peinf101Scf01208g05012, Peinf101Scf00197g05013, Peinf101Scf00427g04019, Peinf101Scf00873g00019, Peinf101Scf00144g01013, Peinf101Scf04519g02063, Peinf101Scf00680g05015, Peinf101Scf00068g05003, Peinf101Scf01456g01013, Peinf101Scf00698g01008, Peinf101Scf00415g10002, Peinf101Scf02246g00016, Peinf101Scf00019g21032, Peinf101Scf00670g01010, Peinf101Scf02918g01040, Peinf101Scf03526g04037, Peinf101Scf00434g08014, Peinf101Scf00850g05020, Peinf101Scf00067g19013, Peinf101Scf00019t01002, Peinf101Scf01075g03001,
Peinf101Scf01568g02008, Peinf101Scf02312g02018, Peinf101Scf00104g01007, Peinf101Scf01075g04001, Peinf101Scf01348g05007, Peinf101Scf01317g01018, Peinf101Scf00056g19044, Peinf101Scf00408g09005, Peinf101Scf01495g00021, Peinf101Scf00451g04010, Peinf101Scf02326g02018, Peinf101Scf00332g01012, Peinf101Scf00554g06024, Peinf101Scf00642t04002, Peinf101Scf00013g06016, Peinf101Scf01554g00007, Peinf101Scf00019g14003, Peinf101Scf00197g19018, Peinf101Scf00639t01001, Peinf101Scf00318g16029, Peinf101Scf01738g07014, Peinf101Scf00084g05022, Peinf101Scf00022g04043, Peinf101Scf03559g00016, Peinf101Scf00661g01037,
Peinf101Scf00169g23008, Peinf101Scf00290g02007, Peinf101Scf00737g01014, Peinf101Scf01369g00010, Peinf101Scf00692g21026, Peinf101Scf01703g00005, Peinf101Scf01889g07036, Peinf101Scf00337g04030, Peinf101Scf02138g03032, Peinf101Scf00052g02005, Peinf101Scf02107g02047, Peinf101Scf00229g11020, Peinf101Scf00318t14001, Peinf101Scf00665g02029, Peinf101Scf00022g03028, Peinf101Scf00650g27055, Peinf101Scf00590g24005, Peinf101Scf00692t10001, Peinf101Scf00150g08009, Peinf101Scf02450g00010, Peinf101Scf00766g00009, Peinf101Scf00650g22040, Peinf101Scf00416g20010, Peinf101Scf00665g05001, Peinf101Scf00216g04002,
Peinf101Scf01214g03002, Peinf101Scf01192g08041, Peinf101Scf00889g12031, Peinf101Scf00521g04006, Peinf101Scf04055g00006, Peinf101Scf01142g07042, Peinf101Scf01109g02013, Peinf101Scf01633g10042, Peinf101Scf00427g07014, Peinf101Scf01245g03023, Peinf101Scf01099t02001, Peinf101Scf00680g06003, Peinf101Scf00931g05036, Peinf101Scf01734g04041, Peinf101Scf00998g01004, Peinf101Scf09434g00002, Peinf101Scf00234g11018, Peinf101Scf00567g02054, Peinf101Scf00950g05001, Peinf101Scf01317g10013, Peinf101Scf02339g08015, Peinf101Scf06604g00015, Peinf101Scf01321g00005, Peinf101Scf00336g11004, Peinf101Scf00665g11022,
Peinf101Scf01848g00026, Peinf101Scf01475g00016, Peinf101Scf04544g00001, Peinf101Scf01775g09026, Peinf101Scf00062g04017, Peinf101Scf00427g16002, Peinf101Scf00565g10012, Peinf101Scf00018g02008, Peinf101Scf00146g13038, Peinf101Scf00962g06017, Peinf101Scf00969g03024, Peinf101Scf00230t05001, Peinf101Scf01633g03028, Peinf101Scf00777g03031, Peinf101Scf01178t02003, Peinf101Scf00545g01030, Peinf101Scf01642g00023, Peinf101Scf02147g00011, Peinf101Scf01402g03041, Peinf101Scf00514g15003, Peinf101Scf00362g06003, Peinf101Scf00218g01007, Peinf101Scf00596g00005, Peinf101Scf00372g01009, Peinf101Scf02695g01023,
Peinf101Scf00114g00008, Peinf101Scf00221t08001, Peinf101Scf00403g05010, Peinf101Scf00039g24014, Peinf101Scf00661g03020, Peinf101Scf02107g02040, Peinf101Scf00792g06002, Peinf101Scf01786g08013, Peinf101Scf01063g03015, Peinf101Scf02332g04024, Peinf101Scf03754g01020, Peinf101Scf01401g01045, Peinf101Scf00291g01005, Peinf101Scf00276t02001, Peinf101Scf01349g06011, Peinf101Scf00464g08001, Peinf101Scf00336g04003, Peinf101Scf00974g21011, Peinf101Scf00961g01003, Peinf101Scf00872g06013, Peinf101Scf01143g01008, Peinf101Scf01317g04063, Peinf101Scf00476g03011, Peinf101Scf00428g00018, Peinf101Scf00151t09001,
Peinf101Scf00084g04003, Peinf101Scf00906g01007, Peinf101Scf00256g00023, Peinf101Scf01577g05011, Peinf101Scf00023g02010, Peinf101Scf00054g11013, Peinf101Scf02587g00002, Peinf101Scf00235g14012, Peinf101Scf02016g02005, Peinf101Scf00606t10002, Peinf101Scf00138g04035, Peinf101Scf00056g04008, Peinf101Scf00590g05003, Peinf101Scf00879g07010, Peinf101Scf04589g00004, Peinf101Scf01271g00014, Peinf101Scf00044g03003, Peinf101Scf01126g00006, Peinf101Scf00500g07043, Peinf101Scf01271g07049, Peinf101Scf00590g25003, Peinf101Scf00461g05022, Peinf101Scf02332g04028, Peinf101Scf00111g00036, Peinf101Scf00264g06027,
Peinf101Scf00713g04006, Peinf101Scf00459g01001, Peinf101Scf00167g08011, Peinf101Scf00442g03028, Peinf101Scf00519g03005, Peinf101Scf00820g01035, Peinf101Scf00255t06008, Peinf101Scf00236g06017, Peinf101Scf05968g00007, Peinf101Scf00015g08032, Peinf101Scf00447g04019, Peinf101Scf00167g07016, Peinf101Scf00614g09010, Peinf101Scf01289g05012, Peinf101Scf02191g01049, Peinf101Scf01278g05031, Peinf101Scf00962g12026, Peinf101Scf00586g03014, Peinf101Scf00928g05010, Peinf101Scf06540g00007, Peinf101Scf00250g01019, Peinf101Scf00318g15020, Peinf101Scf02365t00001, Peinf101Scf00122g06042, Peinf101Scf00723t06001,
Peinf101Scf01604g00018, Peinf101Scf04719t00001, Peinf101Scf01313g02017, Peinf101Scf00975t02001, Peinf101Scf00321g05022, Peinf101Scf01201g03015, Peinf101Scf00456g04008, Peinf101Scf00959g10011, Peinf101Scf00782g17045, Peinf101Scf00225g02009, Peinf101Scf01470t05001, Peinf101Scf01142g05060, Peinf101Scf02974g01026, Peinf101Scf00463g01028, Peinf101Scf00635g02013, Peinf101Scf00336g02014, Peinf101Scf11987g00014, Peinf101Scf00221g15005, Peinf101Scf00082g02007, Peinf101Scf00664g13019, Peinf101Scf00146g01040, Peinf101Scf01878g05024, Peinf101Scf00571g21012, Peinf101Scf07783g00001, Peinf101Scf01673g00015,
Peinf101Scf01353g00004, Peinf101Scf00793g06021, Peinf101Scf00962g12001, Peinf101Scf02668g00001, Peinf101Scf00572t03001, Peinf101Scf01265g01001, Peinf101Scf01166g06028, Peinf101Scf00101g03016, Peinf101Scf00500g20026, Peinf101Scf00033g00014, Peinf101Scf00264g06028, Peinf101Scf01063g12012, Peinf101Scf00530t04001, Peinf101Scf00519g07007, Peinf101Scf00063g02001, Peinf101Scf00979g00015, Peinf101Scf01208t07001, Peinf101Scf00740g02001, Peinf101Scf00001g04019, Peinf101Scf00650g10046, Peinf101Scf00255g05026, Peinf101Scf00723g06018, Peinf101Scf00058g08008, Peinf101Scf01172g02034, Peinf101Scf03311g00018,
Peinf101Scf01487g00004, Peinf101Scf00771t05001, Peinf101Scf00107g07002, Peinf101Scf01468g08010, Peinf101Scf00001t26003, Peinf101Scf10779g00002, Peinf101Scf00212g00005, Peinf101Scf02714g01040, Peinf101Scf01163g03021, Peinf101Scf01007g02017, Peinf101Scf02092g02027, Peinf101Scf00077t08002, Peinf101Scf00078g00021, Peinf101Scf00962g17013, Peinf101Scf00901g04011, Peinf101Scf00657g02010, Peinf101Scf01294g06041, Peinf101Scf00872g07003, Peinf101Scf01602t02001, Peinf101Scf01186g01021, Peinf101Scf00382g17001, Peinf101Scf01035g03003, Peinf101Scf00796g01005, Peinf101Scf01889g01045, Peinf101Scf01602g01012,
Peinf101Scf00876g04008, Peinf101Scf01468g08056, Peinf101Scf02469g00004, Peinf101Scf00522g04019, Peinf101Scf00038g00006, Peinf101Scf00224g09003, Peinf101Scf00236g23009, Peinf101Scf00873g00004, Peinf101Scf01786g08041, Peinf101Scf01468g07022, Peinf101Scf00142g19006, Peinf101Scf00487g13017, Peinf101Scf00016g00013, Peinf101Scf00068g00006, Peinf101Scf00386g06006, Peinf101Scf00368g01002, Peinf101Scf02312g04048, Peinf101Scf00713g09022, Peinf101Scf01468g06038, Peinf101Scf01847g00012, Peinf101Scf01614g01036, Peinf101Scf00774t02001, Peinf101Scf00028g02003, Peinf101Scf01047g00007, Peinf101Scf00702g08020,
Peinf101Scf00482g01038, Peinf101Scf06431g00029, Peinf101Scf02469g00007, Peinf101Scf00665g01008, Peinf101Scf04890g00018, Peinf101Scf04498t00001, Peinf101Scf00066g02011, Peinf101Scf01580g06030, Peinf101Scf00150g11022, Peinf101Scf01136g04014, Peinf101Scf04825g00004, Peinf101Scf02332g01006, Peinf101Scf00070g01002, Peinf101Scf00824g02026, Peinf101Scf05875g00002, Peinf101Scf06979g00009, Peinf101Scf01178g01010, Peinf101Scf00192g01001, Peinf101Scf03097g00035, Peinf101Scf00876g15010, Peinf101Scf00487g22037, Peinf101Scf06725g00003, Peinf101Scf00578g02001, Peinf101Scf00500g09031, Peinf101Scf00321g00018,
Peinf101Scf01799t03001, Peinf101Scf00650g15031, Peinf101Scf00887g05026, Peinf101Scf00269g05020, Peinf101Scf00857g02022, Peinf101Scf01271g02042, Peinf101Scf00735g02002, Peinf101Scf04371g00007, Peinf101Scf00743g02025, Peinf101Scf01452g07025, Peinf101Scf00470t05001, Peinf101Scf01005g03020, Peinf101Scf03386g00008, Peinf101Scf00255t06026, Peinf101Scf00793g14042, Peinf101Scf00791g04015, Peinf101Scf00505g01001, Peinf101Scf00791g06021, Peinf101Scf05577g00005, Peinf101Scf00735t06001, Peinf101Scf00665g01034, Peinf101Scf00674g07017, Peinf101Scf01801g00018, Peinf101Scf02312g03020, Peinf101Scf01663g01021,
Peinf101Scf00851g00020, Peinf101Scf03443g01029, Peinf101Scf00928g02003, Peinf101Scf00710g03017, Peinf101Scf00191g28005, Peinf101Scf00255g02025, Peinf101Scf00191g35001, Peinf101Scf00562g01008, Peinf101Scf01030g05024, Peinf101Scf00140g14006, Peinf101Scf00652g12006, Peinf101Scf01279g02011, Peinf101Scf00265g04020, Peinf101Scf00013g06017, Peinf101Scf01123g09001, Peinf101Scf02681g00005, Peinf101Scf00750g01016, Peinf101Scf00671g01016, Peinf101Scf01262g01022, Peinf101Scf01209g00013, Peinf101Scf00990g00012, Peinf101Scf04311g00032, Peinf101Scf03409g00019, Peinf101Scf05821g01001, Peinf101Scf00694g00006,
Peinf101Scf00762g12028, Peinf101Scf02353g01032, Peinf101Scf00782g12011, Peinf101Scf00643g03010, Peinf101Scf01482g04037, Peinf101Scf02537g00011, Peinf101Scf01469g00014, Peinf101Scf02318g09031, Peinf101Scf00484g01004, Peinf101Scf01180g00002, Peinf101Scf02664g00025, Peinf101Scf01609g00005, Peinf101Scf00152g00010, Peinf101Scf02701g02009, Peinf101Scf01755g00033, Peinf101Scf00226g02004, Peinf101Scf01786g04007, Peinf101Scf07165g00008, Peinf101Scf00204g02011, Peinf101Scf01861g00011, Peinf101Scf00001g11032, Peinf101Scf00953g00016, Peinf101Scf00514g12015, Peinf101Scf00554g01023, Peinf101Scf00140g02010,
Peinf101Scf00236g01010, Peinf101Scf05211g00011, Peinf101Scf01175g07019, Peinf101Scf00645g10021, Peinf101Scf00461g10025, Peinf101Scf02687g00034, Peinf101Scf00099g03011, Peinf101Scf00373t31001, Peinf101Scf00140g24018, Peinf101Scf02279g02030, Peinf101Scf01786g05021, Peinf101Scf05641g00011, Peinf101Ctg13627545g00004, Peinf101Scf01203g13021, Peinf101Scf02714g01035, Peinf101Scf03423g00011, Peinf101Scf03171g04012, Peinf101Scf00411g00034, Peinf101Scf01317g05026, Peinf101Scf00778g17011, Peinf101Scf00085g09001, Peinf101Scf03005g04028, Peinf101Scf04797g00005, Peinf101Scf04556g00009, Peinf101Scf00791g05031,
Peinf101Scf00750g06003, Peinf101Scf00879g14004, Peinf101Scf01205g03029, Peinf101Scf00837g01008, Peinf101Scf03845g00014, Peinf101Scf00901g02009, Peinf101Scf01234g07013, Peinf101Scf00281g02006, Peinf101Scf00782g01038, Peinf101Scf00381g04015, Peinf101Scf01393g07007, Peinf101Scf10985g00008, Peinf101Scf04562g00024, Peinf101Scf00959g01012, Peinf101Scf01262g03015, Peinf101Scf00078g06033, Peinf101Scf00255t06030, Peinf101Scf01057g06027, Peinf101Scf00159g11008, Peinf101Scf03671g00012, Peinf101Scf00928g06010, Peinf101Scf00665g19032, Peinf101Scf00633g00018, Peinf101Scf12926g00002, Peinf101Scf00676g00025,
Peinf101Scf00777g02005, Peinf101Scf00094g02005, Peinf101Scf00446g00030, Peinf101Scf04523g00015, Peinf101Scf00792g04002, Peinf101Scf01836g09005, Peinf101Scf00896g05008, Peinf101Scf01642g03012, Peinf101Scf01889g10032, Peinf101Scf00035g07013, Peinf101Scf00409g05014, Peinf101Scf02426g00011, Peinf101Scf01632g06042, Peinf101Scf00985g06014, Peinf101Scf00204g10014, Peinf101Scf01166g02014, Peinf101Scf00755g05001, Peinf101Scf00586g04001, Peinf101Scf00049g02043, Peinf101Scf00872g06011, Peinf101Scf04120g00011, Peinf101Scf00471g17025, Peinf101Scf01063g03017, Peinf101Scf04326g00003, Peinf101Scf00778g05010,
Peinf101Scf00236g03023, Peinf101Scf01143g02024, Peinf101Scf00022g03043, Peinf101Scf01001g00009, Peinf101Scf00461g02023, Peinf101Scf00671g00004, Peinf101Scf00232g08028, Peinf101Scf01384g00004, Peinf101Scf00527t20001, Peinf101Scf01130t00001, Peinf101Scf00459g03010, Peinf101Scf04218g01024, Peinf101Scf01248g03015, Peinf101Scf00488g03005, Peinf101Scf01502g00014, Peinf101Scf01186g05001, Peinf101Scf03025g00022, Peinf101Scf02774g01020, Peinf101Scf01520g01021, Peinf101Scf01203g10014, Peinf101Scf00879g10015, Peinf101Ctg13273912g00001, Peinf101Scf00437g06012, Peinf101Scf00332g01003, Peinf101Scf00373g26010,
Peinf101Scf00197g29030, Peinf101Scf01380g08049, Peinf101Scf17340g00007, Peinf101Scf01982g03010, Peinf101Scf00660g02005, Peinf101Scf00030g04017, Peinf101Scf01077g17031, Peinf101Scf03526t03001, Peinf101Scf00039g06012, Peinf101Scf01035g06007, Peinf101Scf00129g04003, Peinf101Scf03354g00004, Peinf101Scf01482g04039, Peinf101Scf01941g01037, Peinf101Scf00152g08001, Peinf101Scf08696g00009, Peinf101Scf00384g06022, Peinf101Scf00049g03019, Peinf101Scf04727g00011, Peinf101Scf02518g00004, Peinf101Scf05888g00027, Peinf101Scf00032g23003, Peinf101Scf00614g13022, Peinf101Scf01645g00011, Peinf101Scf00122g03016,
Peinf101Scf01964g01043, Peinf101Scf00999g03007, Peinf101Scf00927g00018, Peinf101Scf00500g18025, Peinf101Scf01726g01009, Peinf101Scf00116g02013, Peinf101Scf01533g05079, Peinf101Scf00740g11023, Peinf101Scf18760g00001, Peinf101Scf00610g04002, Peinf101Scf00552g01008, Peinf101Scf01553g02008, Peinf101Scf00038g06001, Peinf101Scf00264g04031, Peinf101Scf02382g03051, Peinf101Scf00120g03023, Peinf101Scf00172g08024, Peinf101Scf00564g04014, Peinf101Scf00191g07011, Peinf101Scf02326g02015, Peinf101Scf07165g00009, Peinf101Scf00113g06019, Peinf101Scf00594g01025, Peinf101Scf02030g03019, Peinf101Scf01701g03022,
Peinf101Scf00049g04034, Peinf101Scf01933g03010, Peinf101Scf00876g15001, Peinf101Scf01095g01010, Peinf101Scf00809g05030, Peinf101Scf01822g04005, Peinf101Scf08416g00005, Peinf101Scf01218g08014, Peinf101Scf03176g00011, Peinf101Scf01632g03026, Peinf101Scf01470t01001, Peinf101Scf02318g05028, Peinf101Scf03466g00003, Peinf101Scf00244g00020, Peinf101Scf00295g06015, Peinf101Scf02382g01029, Peinf101Scf03482g00010, Peinf101Scf01674g02025, Peinf101Scf01862g00004, Peinf101Scf00962g04031, Peinf101Scf01187g10012, Peinf101Ctg13232120g00001, Peinf101Scf00868t00001, Peinf101Scf04312g00018, Peinf101Scf03656g00026,
Peinf101Scf01294g04007, Peinf101Scf00403g05021, Peinf101Scf02109g00018, Peinf101Scf00791g05035, Peinf101Scf00962g13017, Peinf101Scf00682g01030, Peinf101Scf00604g01002, Peinf101Scf01786g05032, Peinf101Scf02122g00018, Peinf101Scf01406g00009, Peinf101Scf00782g19032, Peinf101Scf01209g00007, Peinf101Scf00815g03006, Peinf101Scf01193g00015, Peinf101Scf00902g01028, Peinf101Scf00140g33012, Peinf101Scf01539g05029, Peinf101Scf00599g02001, Peinf101Scf00889g20004, Peinf101Scf00463g03010, Peinf101Scf00564g02018, Peinf101Scf09108g00001, Peinf101Scf00421g00001, Peinf101Scf01294g07094, Peinf101Scf01725g00035,
Peinf101Scf00337g06018, Peinf101Scf00835g05021, Peinf101Scf03794g00020, Peinf101Scf00768g05010, Peinf101Scf00694g10020, Peinf101Scf00792g05001, Peinf101Scf02314g00006, Peinf101Scf01775g02037, Peinf101Scf00255g10033, Peinf101Scf01035g02026, Peinf101Scf02757g00028, Peinf101Scf00735g05013, Peinf101Scf01353g01023, Peinf101Scf01648g06002, Peinf101Scf00702g10001, Peinf101Scf00928g06039, Peinf101Scf00468g01019, Peinf101Scf00403g02010, Peinf101Scf10031g00005, Peinf101Scf08377g00004, Peinf101Scf00778t07001, Peinf101Scf00796g02010, Peinf101Scf01645g01045, Peinf101Scf00435g01018, Peinf101Scf03371g00002,
Peinf101Scf00504g15012, Peinf101Scf02017g01058, Peinf101Scf00254g05020, Peinf101Scf01294g05037, Peinf101Scf00123g02009, Peinf101Scf00805g06019, Peinf101Scf00783g00013, Peinf101Scf01533g01034, Peinf101Scf00681g00004, Peinf101Scf00707g00005, Peinf101Scf01262g09030, Peinf101Scf01591g00008, Peinf101Scf01278g04014, Peinf101Scf00471g18007, Peinf101Scf00465g01007, Peinf101Scf00039g10007, Peinf101Scf01772g02015, Peinf101Scf00672g07012, Peinf101Scf00680g05018, Peinf101Scf00714g01002, Peinf101Scf01475g02003, Peinf101Scf00331g01010, Peinf101Scf01452g16030, Peinf101Scf03029g00018, Peinf101Scf03096g00002,
Peinf101Scf01516g05004, Peinf101Scf07333g00010, Peinf101Scf01844g05030, Peinf101Scf02135g03018, Peinf101Scf01467g00013, Peinf101Scf00394g11010, Peinf101Scf00579g01012, Peinf101Scf00434g11011, Peinf101Scf00264g07014, Peinf101Scf00526g06017, Peinf101Scf06552g00006, Peinf101Scf00457g22014, Peinf101Scf00540g01012, Peinf101Scf00674g06005, Peinf101Scf01969g06038, Peinf101Scf08235g00001, Peinf101Scf02602g02044, Peinf101Scf06451g00005, Peinf101Scf03005g07037, Peinf101Scf04211g00006, Peinf101Scf00255t06003, Peinf101Scf03078g00021, Peinf101Scf03074g00038, Peinf101Scf00076g03004, Peinf101Scf01836g03022,
Peinf101Scf00482g03042, Peinf101Scf00395g02042, Peinf101Scf02175g00006, Peinf101Scf00813g02017, Peinf101Scf00890g09017, Peinf101Scf01143g00013, Peinf101Scf00427g08005, Peinf101Scf07072t00001, Peinf101Scf01466g00015, Peinf101Ctg12852757g00001, Peinf101Scf00035g24001, Peinf101Scf00672g13030, Peinf101Scf03679g04006, Peinf101Scf01204g00041, Peinf101Scf01926g00002, Peinf101Scf00519g05002, Peinf101Scf00835g01027, Peinf101Scf01005g01017, Peinf101Scf00706g02017, Peinf101Scf00645g08023, Peinf101Scf00468g05022, Peinf101Scf00101g05006, Peinf101Scf01349g06018, Peinf101Scf01822g01005, Peinf101Scf00145g17015,
Peinf101Scf00336g21020, Peinf101Scf07326g00024, Peinf101Scf04030g00016, Peinf101Scf00954g01013, Peinf101Scf00044g05013, Peinf101Scf01380g02032, Peinf101Scf01427g05016, Peinf101Scf01074g00040, Peinf101Scf00501g04010, Peinf101Scf00197g06004, Peinf101Scf01353g00017, Peinf101Scf03993g01002, Peinf101Scf02339g07014, Peinf101Scf01884t00001, Peinf101Scf00562g00013, Peinf101Scf00540g08046, Peinf101Scf00766g03007, Peinf101Scf13636g00003, Peinf101Scf00594g07003, Peinf101Scf01203g13026, Peinf101Scf00093g00005, Peinf101Scf02502g03005, Peinf101Scf00049g08034, Peinf101Scf00461g04027, Peinf101Scf00978g04004,
Peinf101Scf00766g04010, Peinf101Scf01857g00012, Peinf101Scf02122t01001, Peinf101Scf00728g00007, Peinf101Scf01533g01032, Peinf101Scf00064g06001, Peinf101Scf02089g01026, Peinf101Scf00160g15007, Peinf101Scf04142g00005, Peinf101Scf01601g00031, Peinf101Scf00714g02015, Peinf101Scf00672g06014, Peinf101Scf00736g22026, Peinf101Scf00482g04024, Peinf101Scf00043g04023, Peinf101Scf00070t08001, Peinf101Scf00962g23035, Peinf101Scf00381g03015, Peinf101Scf00523g12007, Peinf101Scf00019g19010, Peinf101Scf00066g00013, Peinf101Scf02030g07014, Peinf101Scf00182g02009, Peinf101Scf01844g09028, Peinf101Scf01724g05016,
Peinf101Scf00231g23030, Peinf101Scf00906g00013, Peinf101Scf00962g15019, Peinf101Scf05179g00019, Peinf101Scf02717g00004, Peinf101Scf00413g13044, Peinf101Scf00985g02002, Peinf101Scf02382g04033, Peinf101Scf02122g00023, Peinf101Scf00468g00012, Peinf101Scf00298g01011, Peinf101Scf03284g00020, Peinf101Scf00734g06005, Peinf101Scf00041g07008, Peinf101Scf00175g15001, Peinf101Scf00336t04001, Peinf101Scf03611g00009, Peinf101Scf01482g08023, Peinf101Scf00366g01014, Peinf101Scf20664g00004, Peinf101Scf00258g12002, Peinf101Scf03039g00004, Peinf101Scf00876g06029, Peinf101Scf01482g11048, Peinf101Scf00537g05004,
Peinf101Scf01996g01037, Peinf101Scf01482g04026, Peinf101Scf00211g03012, Peinf101Scf03177g00017, Peinf101Scf01593g04024, Peinf101Scf03555g00022, Peinf101Scf00169g06018, Peinf101Scf01139g04001, Peinf101Scf01380g02036, Peinf101Scf00413g11016, Peinf101Scf00039g21018, Peinf101Scf00264g02018, Peinf101Scf01164g00027, Peinf101Scf04110g00016, Peinf101Scf00540g08013, Peinf101Scf01430g00028, Peinf101Scf01520g01012, Peinf101Scf01631g00022, Peinf101Scf00339g03022, Peinf101Scf00545g06017, Peinf101Scf00678g03010, Peinf101Scf00146g04055, Peinf101Scf00066g02042, Peinf101Scf00672g08001, Peinf101Scf00852g00010,
Peinf101Scf00231g21011, Peinf101Scf00936t05001, Peinf101Scf00015g12001, Peinf101Scf03752g00025, Peinf101Scf01538t01002, Peinf101Scf01468g03056, Peinf101Scf00077t08001, Peinf101Scf01969g02027, Peinf101Scf02107g02046, Peinf101Scf00471g16027, Peinf101Scf00019g03004, Peinf101Scf00457g22018, Peinf101Scf00184g01018, Peinf101Scf00022g04035, Peinf101Scf01795g00010, Peinf101Scf01044g05036, Peinf101Scf00762g12026, Peinf101Scf02137g00040, Peinf101Scf02089g02026, Peinf101Scf00255t06013, Peinf101Scf00635g07020, Peinf101Scf00645g01008, Peinf101Scf00197g23013, Peinf101Scf01271g02040, Peinf101Scf00058g02012,
Peinf101Scf00278g04011, Peinf101Ctg13500764g00001, Peinf101Scf01734g02014, Peinf101Scf00191g40006, Peinf101Scf00545g02005, Peinf101Scf00234g13010, Peinf101Scf00373t18001, Peinf101Scf01022t07001, Peinf101Scf01142g04028, Peinf101Scf00664g01019, Peinf101Scf02317g00038, Peinf101Scf00239g00022, Peinf101Scf00292g12003, Peinf101Scf02312g01054, Peinf101Scf00661g02041, Peinf101Scf05608g00002, Peinf101Scf00145g11006, Peinf101Scf00197g32012, Peinf101Scf01947g01057, Peinf101Scf00180g01010, Peinf101Scf00364g06013, Peinf101Scf00558g03019, Peinf101Scf00232g03001, Peinf101Scf00633g01018, Peinf101Scf02138g02013,
Peinf101Scf01271g00023, Peinf101Ctg13802593g00003, Peinf101Scf02339g07011, Peinf101Scf04797g00022, Peinf101Scf00665g02026, Peinf101Scf00650g11046, Peinf101Scf20273g00003, Peinf101Scf00395g05037, Peinf101Scf00872g15055, Peinf101Scf01057g06016, Peinf101Scf00317g04026, Peinf101Scf00236g19002, Peinf101Scf00570g08025, Peinf101Scf01503g01022, Peinf101Scf00665g03025, Peinf101Scf01123g00001, Peinf101Scf02573g02023, Peinf101Scf01348g07016, Peinf101Scf00235g11017, Peinf101Scf12909g00005, Peinf101Scf02041g00010, Peinf101Scf00269g00025, Peinf101Scf00531g01019, Peinf101Scf00442g01020, Peinf101Scf00016g00015,
Peinf101Scf04680g00011, Peinf101Scf00295g01007, Peinf101Scf00610g08014, Peinf101Scf00168t02001, Peinf101Scf00594g06010, Peinf101Scf01889g06012, Peinf101Scf00049g16052, Peinf101Scf00756g01017, Peinf101Scf01632g03025, Peinf101Scf00782g04020, Peinf101Scf01262g00023, Peinf101Scf00906g09003, Peinf101Scf01077g18014, Peinf101Scf06534g00010, Peinf101Scf00176g04013, Peinf101Scf00500g05005, Peinf101Scf01354g00004, Peinf101Scf05427t00001, Peinf101Scf02160g02012, Peinf101Scf00558g06013, Peinf101Scf00265g04004, Peinf101Scf00645g08019, Peinf101Scf00264g05007, Peinf101Scf00811g00050, Peinf101Scf01709g00007,
Peinf101Scf01044g04057, Peinf101Scf00962g26058, Peinf101Scf00100g05004, Peinf101Scf02685g01038, Peinf101Scf01447g01013, Peinf101Scf01321g00015, Peinf101Scf00255t06016, Peinf101Scf00559g11014, Peinf101Scf01192g08034, Peinf101Scf00262g01007, Peinf101Scf02085g00006, Peinf101Scf01319g01024, Peinf101Scf00373g09023, Peinf101Scf12361g00001, Peinf101Scf00237g00016, Peinf101Scf00256t11001, Peinf101Scf00019g06012, Peinf101Scf00613g02013, Peinf101Scf00610g08013, Peinf101Scf02206g02013, Peinf101Scf01611g04014, Peinf101Scf00968g00011, Peinf101Scf01926g01007, Peinf101Scf00776g00003, Peinf101Scf00979g00017,
Peinf101Scf00416g00001, Peinf101Scf00262g05020, Peinf101Scf00713g12001, Peinf101Scf01271g05002, Peinf101Scf01173g08011, Peinf101Scf05866g00012, Peinf101Scf00254g03010, Peinf101Scf00803g00020, Peinf101Scf01577g03001, Peinf101Scf00791g10033, Peinf101Scf02353g01034, Peinf101Scf00500g14041, Peinf101Scf01317g01002, Peinf101Scf00149g04014, Peinf101Scf00614g01014, Peinf101Scf01447g01018, Peinf101Scf00183g01012, Peinf101Scf00957g01009, Peinf101Scf00664g06008, Peinf101Scf00461g03035, Peinf101Scf01380g03024, Peinf101Scf03428g00001, Peinf101Scf01272g03022, Peinf101Scf01850g00018, Peinf101Scf00890g07010,
Peinf101Scf00928g09012, Peinf101Scf00543g12001, Peinf101Scf04403g02012, Peinf101Scf00968g02018, Peinf101Scf00235g13010, Peinf101Scf01327g00009, Peinf101Scf00100g08011, Peinf101Scf00838g00006, Peinf101Scf00412g03008, Peinf101Scf00471g05001, Peinf101Scf00049g08025, Peinf101Scf01272g04039, Peinf101Scf02030g02017, Peinf101Scf00384g05021, Peinf101Scf00255t06028, Peinf101Scf01590g01016, Peinf101Scf00363g01014, Peinf101Scf00258g04021, Peinf101Scf01687g00026, Peinf101Scf00169g08016, Peinf101Scf10127g00004, Peinf101Scf01192g09066, Peinf101Scf00477g09015, Peinf101Scf00906g05004, Peinf101Scf00961g06020,
Peinf101Scf00342g09014, Peinf101Scf00645g04010, Peinf101Scf04519g02071, Peinf101Scf00120g14004, Peinf101Scf02227t00002, Peinf101Scf00044g12002, Peinf101Scf02627g00008, Peinf101Scf02681g00018, Peinf101Scf01175g03039, Peinf101Scf00515g13004, Peinf101Ctg13516934g00001, Peinf101Scf00191g11016, Peinf101Scf00187g03021, Peinf101Scf00504g08009, Peinf101Scf02311g00011, Peinf101Scf01790g01025, Peinf101Scf04561g00035, Peinf101Scf00018g03030, Peinf101Scf00497g04013, Peinf101Scf01040g00001, Peinf101Ctg13782524g00003, Peinf101Scf00262g04015, Peinf101Scf02108g00009, Peinf101Scf00408g05023, Peinf101Scf01143g02015,
Peinf101Scf01636t00002, Peinf101Scf00260g13006, Peinf101Scf00076g06009, Peinf101Scf00501g04011, Peinf101Scf00269g00004, Peinf101Scf00650g28013, Peinf101Scf02073g02015, Peinf101Scf02616g00012, Peinf101Scf00424g01014, Peinf101Scf01482g05051, Peinf101Scf00777g03004, Peinf101Scf12627g00003, Peinf101Scf00015g05002, Peinf101Scf14789g00003, Peinf101Scf01164g10009, Peinf101Scf00587g00010, Peinf101Scf01329g09018, Peinf101Scf01318g11022, Peinf101Scf01452g01020, Peinf101Scf00463g01024, Peinf101Scf05569g00022, Peinf101Scf02382g09065, Peinf101Scf00065g01007, Peinf101Scf00049g16048, Peinf101Scf00497g02012,
Peinf101Scf00675t07003, Peinf101Scf01142g07031, Peinf101Scf00879g10016, Peinf101Scf00681t00001, Peinf101Scf00540g08049, Peinf101Scf02382g09103, Peinf101Scf02786g01039, Peinf101Scf01252g01010, Peinf101Scf01154g03028, Peinf101Scf01555g00020, Peinf101Scf00506g19023, Peinf101Scf00332g02003, Peinf101Scf00359g05019, Peinf101Scf00871g04004, Peinf101Ctg13638543g00003, Peinf101Scf00146g03014, Peinf101Scf00889g14045, Peinf101Scf00192g00018, Peinf101Scf04907g00005, Peinf101Scf01734g01030, Peinf101Scf00347g01002, Peinf101Scf00185g04025, Peinf101Scf00437g07010, Peinf101Scf00062g02012, Peinf101Scf01145g08011,
Peinf101Scf00146g12035, Peinf101Scf02647g01016, Peinf101Scf00049g14019, Peinf101Scf00343g06011, Peinf101Scf01602g04028, Peinf101Scf00634g08003, Peinf101Scf00752g04003, Peinf101Scf00536g05009, Peinf101Scf01269t00001, Peinf101Scf00694g10001, Peinf101Scf01734g06048, Peinf101Scf00672g12025, Peinf101Scf02382g05036, Peinf101Scf01097g09021, Peinf101Scf00297g04004, Peinf101Scf00835g06019, Peinf101Scf00077g05017, Peinf101Scf02353g01024, Peinf101Scf00082g19025, Peinf101Scf01069g00025, Peinf101Scf02924g00004, Peinf101Scf00058g00011, Peinf101Scf00671g04017, Peinf101Scf03034g00005, Peinf101Scf01174g05005,
Peinf101Scf00042t01001, Peinf101Scf00175g04022, Peinf101Scf00394g03019, Peinf101Scf01652g00021, Peinf101Scf01468g05037, Peinf101Scf02316g00001, Peinf101Scf01436g10023, Peinf101Scf02502g02004, Peinf101Scf00015g11003, Peinf101Scf00650g13053, Peinf101Scf01142g10012, Peinf101Scf00392g01021, Peinf101Scf01482g07021, Peinf101Scf01044g04060, Peinf101Scf00009g04015, Peinf101Scf00445g10015, Peinf101Scf00102g37007, Peinf101Scf01633g11070, Peinf101Scf00527g04002, Peinf101Scf01556g09036, Peinf101Scf00486g00015, Peinf101Scf08978g00002, Peinf101Scf02502g01009, Peinf101Scf00324g15009, Peinf101Scf00797g00011,
Peinf101Scf02206g00012, Peinf101Scf01933g00020, Peinf101Scf01514g00007, Peinf101Scf00753g18018, Peinf101Scf00670g03018, Peinf101Scf09857g00003, Peinf101Scf00015g12020, Peinf101Scf00713g11024, Peinf101Scf00168g21008, Peinf101Scf00013g10013, Peinf101Scf01270g02004, Peinf101Scf00221g11017, Peinf101Scf00857t01001, Peinf101Scf00682g01057, Peinf101Scf01118g07003, Peinf101Scf02932g00005, Peinf101Scf00735g10015, Peinf101Scf00070g14019, Peinf101Scf00009g05011, Peinf101Scf00027g01002, Peinf101Scf00386g07024, Peinf101Scf01482g13030, Peinf101Scf00835g09025, Peinf101Scf00872g08022, Peinf101Scf00358g01002
